EMBL GEMs Carboxydothermus pertinax Ug1: genome-scale metabolic model of Carboxydothermus pertinax Ug1
Built automatically with CarveMe from the RefSeq genome (Machado et al. 2018, PMID 30192979).

The model has 1270 reactions, 950 metabolites and 593 genes. Metabolites by compartment: cytosol 693, extracellular space 132, periplasm 125.
The model file names no subsystems; reactions are grouped by the subsystem or pathway that their identifiers have in BiGG, VMH, KEGG or MetaCyc, so a group may be only a fragment of its pathway.

Subsystems (reactions, genes):
- Exchange and demand reactions: 135, 0
- Cell Envelope Biosynthesis: 103, 39
- Cofactor and Prosthetic Group Biosynthesis: 95, 84
- Glycerophospholipid metabolism: 75, 13
- Nucleotide Salvage Pathway: 73, 40
- Transport, Inner Membrane: 67, 23
- Transport, Outer Membrane Porin: 62, 1
- Alternate Carbon Metabolism: 59, 47
- Transport: 51, 50
- Membrane Lipid Metabolism: 49, 21
- Transport, extracellular: 32, 16
- Inorganic Ion Transport and Metabolism: 29, 13
- Arginine and proline metabolism: 28, 22
- Purine and Pyrimidine Biosynthesis: 23, 25
- Tyrosine, Tryptophan, and Phenylalanine Metabolism: 23, 33
- Reactions with no subsystem: 22, 17
- Valine, leucine, and isoleucine metabolism: 19, 16
- Murein Recycling: 19, 10
- Glycolysis / Gluconeogenesis: 16, 19
- Threonine and Lysine Metabolism: 14, 14
- Methionine Metabolism: 13, 7
- Transport, Outer Membrane: 12, 1
- Cysteine Metabolism: 11, 11
- Amino acids and related molecules: 11, 9
- Oxidative Phosphorylation: 11, 10
- Murein Biosynthesis: 11, 4
- Pyruvate metabolism: 10, 11
- Histidine metabolism: 9, 10
- Vitamins and Cofactor Biosynthesis: 9, 7
- Glycine and Serine Metabolism: 8, 9
- Pentose phosphate pathway: 8, 7
- Folate Metabolism: 8, 11
- Nitrogen metabolism: 7, 5
- Lipids: 6, 6
- Alanine and Aspartate Metabolism: 6, 8
- Aromatic Compounds Degradation, B Ketoadipate pathway: 5, 1
- Aromatic Compound degradation: 5, 3
- Amino Acid Metabolism: 5, 6
- Central Metabolism: 5, 5
- NAD Metabolism: 5, 2
- Sulfur metabolism: 5, 4
- Citric Acid Cycle: 4, 7
- Nucleotide Metabolism: 4, 4
- 4 hydroxyphenylacetate catabolism: 4, 3
- Wood Ljungadhl Pathway: 4, 13
- Valine, leucine and isoleucine degradation: 4, 4
- Glutamate metabolism: 4, 9
- Anaplerotic Reactions: 4, 4
- Tyrosine metabolism: 3, 2
- Fatty Acid Degradation: 3, 7
- Riboflavin metabolism: 3, 3
- Methylglyoxal Metabolism: 3, 3
- Folate biosynthesis: 3, 3
- Fatty acid activation: 3, 3
- Energy Metabolism: 3, 4
- Glycine, serine, alanine, and threonine metabolism: 3, 2
- Nucleotides and nucleic acids: 3, 4
- Butanoate metabolism: 2, 2
- Propanoate metabolism: 2, 3
- Nucleotides: 2, 2
- Tryptophan metabolism: 2, 1
- Respiratory chain: 2, 0
- Pyrimidine metabolism: 2, 2
- Lysine metabolism: 2, 0
- Glyoxylate and dicarboxylate metabolism: 2, 2
- Putative Transporters: 2, 1
- Biomass and maintenance functions: 2, 3
- Fatty Acid Metabolism: 2, 0
- Benzoate degradation: 1, 3
- Aminosugars metabolism: 1, 0
- Alternate Carbon, Butanediol Metabolism: 1, 3
- Thiamine metabolism: 1, 1
- Glycerolipid metabolism: 1, 2
- Alternate Carbon and Nitrogen source, Amines and Polyamines Metabolism: 1, 0
- ROS Detoxification: 1, 1
- Other Amino Acid Metabolism: 1, 1
- Fructose and mannose metabolism: 1, 1
- Methane metabolism: 1, 2
- Iron uptake and metabolism: 1, 0
- Glycine, serine and threonine metabolism: 1, 4
- One carbon pool by folate: 1, 1
- Glyoxylate Metabolism: 1, 1
- Calvin cycle/Pentose phosphate pathway: 1, 0
- Nitrite metabolism: 1, 1
- Terpenoid backbone biosynthesis: 1, 0
- Citrate cycle (TCA cycle): 1, 1
- Starch and sucrose metabolism: 1, 0
- Photosynthesis: 1, 1
- Purine metabolism: 1, 1
- Nitrate Reduction Pathway: 1, 0
- TCA cycle: 1, 2
- Alanine, aspartate and glutamate metabolism: 1, 1
- Oxidoreduction of electron transfer metabolites: 1, 0
- SUCC transport: 1, 1
- ATP-driven transport: 1, 5
- Nucleotide interconversion: 1, 0
- Aminosugar metabolism: 1, 1

Biomass reaction Biomass reaction: 0.000215957 10-Formyltetrahydrofolate + 0.497466 L-Alanine + 0.000215957 S-Adenosyl-L-methionine + 0.286451 L-Arginine + 0.233442 L-Asparagine + 0.233442 L-Aspartate + 52.4155 ATP + 0.00504062 Calcium + 0.00504062 Chloride + 0.000557809 Coenzyme A + 9.68419e-05 Co2+ + 0.129292 CTP + 0.000686609 Cu2+ + 0.0886878 L-Cysteine + 0.0253397 DATP + 0.0261638 DCTP + 0.0261638 DGTP + 0.0253397 DTTP + 0.000215957 Flavin adenine dinucleotide oxidized + 0.00650293 Fe2+ + 0.00756142 Fe3+ + 0.254849 L-Glutamine + 0.254849 L-Glutamate + 0.59329 Glycine + 0.208303 GTP + 47.0666 H2O + 0.0917461 L-Histidine + 0.281354 L-Isoleucine + 0.189029 Potassium + 0.436303 L-Leucine + 0.332324 L-Lysine + 0.148832 L-Methionine + 0.00840103 Magnesium + 0.000215957 5,10-Methylenetetrahydrofolate + 0.000669178 Mn2+ + 9.68419e-05 Menaquinol 8 + 0.00177318 Nicotinamide adenine dinucleotide + 0.000432883 Nicotinamide adenine dinucleotide phosphate + 0.179414 L-Phenylalanine + 0.214074 L-Proline + 0.000215957 Pyridoxal 5'-phosphate + 0.000215957 Riboflavin + 0.208977 L-Serine + 0.004201 Sulfate + 0.000215957 5,6,7,8-Tetrahydrofolate + 0.000215957 Thiamine diphosphate + 0.245675 L-Threonine + 0.0550478 L-Tryptophan + 0.133541 L-Tyrosine + 0.0968419 Undecaprenyl-diphospho-N-acetylmuramoyl-(N-acetylglucosamine)-L-ala-D-glu-meso-2,6-diaminopimeloyl-D-ala-D-ala + 0.139553 UTP + 0.409798 L-Valine + 0.000330231 Zinc => 52.2462 ADP + 52.2462 H+ + 52.242 Phosphate + 0.749462 Diphosphate